Viral life cycle - HIV-1 - Venatoribacter cucullus
KEGG pathway vcw03250
Organism: Venatoribacter cucullus (Prokaryotes > Bacteria > other Gammaproteobacteria > Venatoribacter)
Genes are placed on KEGG's reference pathway by orthology. The organism may not use every step.
Class: Genetic Information Processing > Information processing in viruses

Genes:
- GJQ55_09160: peptidylprolyl isomerase A [K03767; EC 5.2.1.8]
